# Rsa1.0_00159.1_g00019.1 targets

Organism: Raphanus sativus
Source: PlantRegMap
Method: promoter motif matches that lie in conserved elements or pass the FunTFBS conservation filter

Targets with a functional binding site (FunTFBS) (168):
Rsa1.0_00842.1_g00013.1, Rsa1.0_00285.1_g00006.1, Rsa1.0_02295.1_g00005.1, Rsa1.0_02578.1_g00001.1, Rsa1.0_00560.1_g00003.1, Rsa1.0_03626.1_g00006.1, Rsa1.0_05549.1_g00002.1, Rsa1.0_06021.1_g00003.1, Rsa1.0_00109.1_g00005.1, Rsa1.0_01324.1_g00003.1, Rsa1.0_00308.1_g00019.1, Rsa1.0_00339.1_g00026.1, Rsa1.0_06534.1_g00001.1, Rsa1.0_01167.1_g00010.1, Rsa1.0_02372.1_g00005.1, Rsa1.0_02010.1_g00003.1, Rsa1.0_00032.1_g00014.1, Rsa1.0_00492.1_g00011.1, Rsa1.0_00875.1_g00001.1, Rsa1.0_02152.1_g00006.1, Rsa1.0_00115.1_g00020.1, Rsa1.0_00215.1_g00002.1, Rsa1.0_01226.1_g00007.1, Rsa1.0_00294.1_g00005.1, Rsa1.0_01592.1_g00006.1,
Rsa1.0_00269.1_g00032.1, Rsa1.0_01430.1_g00008.1, Rsa1.0_00371.1_g00005.1, Rsa1.0_00060.1_g00049.1, Rsa1.0_02030.1_g00002.1, Rsa1.0_05918.1_g00002.1, Rsa1.0_00089.1_g00007.1, Rsa1.0_01001.1_g00005.1, Rsa1.0_00162.1_g00002.1, Rsa1.0_04111.1_g00007.1, Rsa1.0_04369.1_g00002.1, Rsa1.0_02823.1_g00004.1, Rsa1.0_00170.1_g00025.1, Rsa1.0_00923.1_g00014.1, Rsa1.0_00017.1_g00017.1, Rsa1.0_00173.1_g00032.1, Rsa1.0_01590.1_g00005.1, Rsa1.0_05945.1_g00001.1, Rsa1.0_00056.1_g00034.1, Rsa1.0_00387.1_g00007.1, Rsa1.0_03274.1_g00005.1, Rsa1.0_00676.1_g00009.1, Rsa1.0_05264.1_g00004.1, Rsa1.0_01336.1_g00006.1, Rsa1.0_01001.1_g00006.1,
Rsa1.0_00002.1_g00100.1, Rsa1.0_01320.1_g00003.1, Rsa1.0_00021.1_g00001.1, Rsa1.0_01081.1_g00011.1, Rsa1.0_02655.1_g00002.1, Rsa1.0_02139.1_g00001.1, Rsa1.0_01276.1_g00010.1, Rsa1.0_02045.1_g00002.1, Rsa1.0_00377.1_g00011.1, Rsa1.0_00057.1_g00024.1, Rsa1.0_01482.1_g00006.1, Rsa1.0_00058.1_g00016.1, Rsa1.0_01827.1_g00006.1, Rsa1.0_02062.1_g00006.1, Rsa1.0_03033.1_g00006.1, Rsa1.0_00457.1_g00028.1, Rsa1.0_00075.1_g00008.1, Rsa1.0_01302.1_g00008.1, Rsa1.0_04593.1_g00002.1, Rsa1.0_00153.1_g00005.1, Rsa1.0_00067.1_g00052.1, Rsa1.0_03821.1_g00002.1, Rsa1.0_00108.1_g00013.1, Rsa1.0_01964.1_g00006.1, Rsa1.0_00380.1_g00001.1,
Rsa1.0_03904.1_g00003.1, Rsa1.0_02434.1_g00003.1, Rsa1.0_00880.1_g00003.1, Rsa1.0_00108.1_g00029.1, Rsa1.0_00281.1_g00019.1, Rsa1.0_03558.1_g00004.1, Rsa1.0_01968.1_g00005.1, Rsa1.0_00203.1_g00009.1, Rsa1.0_00321.1_g00002.1, Rsa1.0_00153.1_g00004.1, Rsa1.0_00063.1_g00003.1, Rsa1.0_03645.1_g00002.1, Rsa1.0_00014.1_g00003.1, Rsa1.0_00825.1_g00008.1, Rsa1.0_00573.1_g00010.1, Rsa1.0_00066.1_g00033.1, Rsa1.0_02139.1_g00003.1, Rsa1.0_00513.1_g00002.1, Rsa1.0_00373.1_g00006.1, Rsa1.0_01214.1_g00013.1, Rsa1.0_00014.1_g00015.1, Rsa1.0_03387.1_g00002.1, Rsa1.0_01058.1_g00004.1, Rsa1.0_00302.1_g00011.1, Rsa1.0_00100.1_g00031.1,
Rsa1.0_00742.1_g00010.1, Rsa1.0_02726.1_g00008.1, Rsa1.0_02975.1_g00004.1, Rsa1.0_00094.1_g00019.1, Rsa1.0_00195.1_g00008.1, Rsa1.0_01897.1_g00004.1, Rsa1.0_03849.1_g00003.1, Rsa1.0_00492.1_g00010.1, Rsa1.0_00284.1_g00019.1, Rsa1.0_00288.1_g00009.1, Rsa1.0_00378.1_g00011.1, Rsa1.0_01696.1_g00013.1, Rsa1.0_03355.1_g00003.1, Rsa1.0_01537.1_g00015.1, Rsa1.0_00706.1_g00010.1, Rsa1.0_00151.1_g00021.1, Rsa1.0_00400.1_g00014.1, Rsa1.0_01058.1_g00005.1, Rsa1.0_00762.1_g00001.1, Rsa1.0_00053.1_g00015.1, Rsa1.0_03117.1_g00003.1, Rsa1.0_00211.1_g00023.1, Rsa1.0_03571.1_g00002.1, Rsa1.0_03870.1_g00002.1, Rsa1.0_03585.1_g00003.1,
Rsa1.0_03500.1_g00004.1, Rsa1.0_02020.1_g00007.1, Rsa1.0_00224.1_g00011.1, Rsa1.0_00015.1_g00025.1, Rsa1.0_00639.1_g00010.1, Rsa1.0_00191.1_g00007.1, Rsa1.0_02129.1_g00001.1, Rsa1.0_00104.1_g00007.1, Rsa1.0_02300.1_g00002.1, Rsa1.0_00030.1_g00032.1, Rsa1.0_00430.1_g00006.1, Rsa1.0_01358.1_g00003.1, Rsa1.0_00103.1_g00007.1, Rsa1.0_00010.1_g00046.1, Rsa1.0_00112.1_g00031.1, Rsa1.0_04175.1_g00001.1, Rsa1.0_01527.1_g00001.1, Rsa1.0_01883.1_g00005.1, Rsa1.0_00356.1_g00017.1, Rsa1.0_00401.1_g00010.1, Rsa1.0_06464.1_g00001.1, Rsa1.0_02300.1_g00001.1, Rsa1.0_08481.1_g00002.1, Rsa1.0_01338.1_g00001.1, Rsa1.0_00087.1_g00029.1,
Rsa1.0_04518.1_g00002.1, Rsa1.0_06336.1_g00001.1, Rsa1.0_00094.1_g00026.1, Rsa1.0_05124.1_g00003.1, Rsa1.0_00025.1_g00047.1, Rsa1.0_02279.1_g00001.1, Rsa1.0_01485.1_g00005.1, Rsa1.0_00698.1_g00009.1, Rsa1.0_00484.1_g00025.1, Rsa1.0_00159.1_g00046.1, Rsa1.0_00401.1_g00011.1, Rsa1.0_00253.1_g00001.1, Rsa1.0_06106.1_g00001.1, Rsa1.0_00382.1_g00020.1, Rsa1.0_01062.1_g00011.1, Rsa1.0_00712.1_g00013.1, Rsa1.0_00092.1_g00045.1, Rsa1.0_00372.1_g00015.1

Targets with a motif in a conserved element (560):
Rsa1.0_00003.1_g00028.1, Rsa1.0_00003.1_g00055.1, Rsa1.0_00005.1_g00006.1, Rsa1.0_00005.1_g00052.1, Rsa1.0_00006.1_g00064.1, Rsa1.0_00008.1_g00027.1, Rsa1.0_00011.1_g00036.1, Rsa1.0_00012.1_g00010.1, Rsa1.0_00015.1_g00028.1, Rsa1.0_00015.1_g00036.1, Rsa1.0_00015.1_g00049.1, Rsa1.0_00016.1_g00017.1, Rsa1.0_00016.1_g00078.1, Rsa1.0_00016.1_g00106.1, Rsa1.0_00017.1_g00125.1, Rsa1.0_00017.1_g00126.1, Rsa1.0_00017.1_g00151.1, Rsa1.0_00017.1_g00161.1, Rsa1.0_00018.1_g00020.1, Rsa1.0_00019.1_g00025.1, Rsa1.0_00020.1_g00047.1, Rsa1.0_00021.1_g00035.1, Rsa1.0_00023.1_g00014.1, Rsa1.0_00025.1_g00016.1, Rsa1.0_00025.1_g00024.1,
Rsa1.0_00025.1_g00048.1, Rsa1.0_00026.1_g00005.1, Rsa1.0_00026.1_g00011.1, Rsa1.0_00026.1_g00032.1, Rsa1.0_00026.1_g00046.1, Rsa1.0_00027.1_g00002.1, Rsa1.0_00028.1_g00044.1, Rsa1.0_00030.1_g00005.1, Rsa1.0_00031.1_g00023.1, Rsa1.0_00033.1_g00059.1, Rsa1.0_00034.1_g00025.1, Rsa1.0_00034.1_g00033.1, Rsa1.0_00034.1_g00042.1, Rsa1.0_00037.1_g00011.1, Rsa1.0_00037.1_g00028.1, Rsa1.0_00039.1_g00006.1, Rsa1.0_00039.1_g00011.1, Rsa1.0_00040.1_g00043.1, Rsa1.0_00041.1_g00008.1, Rsa1.0_00042.1_g00009.1, Rsa1.0_00042.1_g00025.1, Rsa1.0_00042.1_g00026.1, Rsa1.0_00044.1_g00041.1, Rsa1.0_00048.1_g00035.1, Rsa1.0_00054.1_g00037.1,
Rsa1.0_00055.1_g00057.1, Rsa1.0_00060.1_g00015.1, Rsa1.0_00064.1_g00006.1, Rsa1.0_00065.1_g00059.1, Rsa1.0_00065.1_g00065.1, Rsa1.0_00066.1_g00022.1, Rsa1.0_00067.1_g00013.1, Rsa1.0_00067.1_g00048.1, Rsa1.0_00068.1_g00012.1, Rsa1.0_00071.1_g00052.1, Rsa1.0_00073.1_g00012.1, Rsa1.0_00073.1_g00035.1, Rsa1.0_00076.1_g00006.1, Rsa1.0_00078.1_g00029.1, Rsa1.0_00079.1_g00032.1, Rsa1.0_00080.1_g00013.1, Rsa1.0_00082.1_g00008.1, Rsa1.0_00082.1_g00028.1, Rsa1.0_00085.1_g00005.1, Rsa1.0_00087.1_g00046.1, Rsa1.0_00087.1_g00121.1, Rsa1.0_00088.1_g00013.1, Rsa1.0_00088.1_g00031.1, Rsa1.0_00088.1_g00032.1, Rsa1.0_00089.1_g00047.1,
Rsa1.0_00089.1_g00056.1, Rsa1.0_00093.1_g00008.1, Rsa1.0_00094.1_g00027.1, Rsa1.0_00096.1_g00013.1, Rsa1.0_00096.1_g00028.1, Rsa1.0_00097.1_g00022.1, Rsa1.0_00098.1_g00027.1, Rsa1.0_00099.1_g00001.1, Rsa1.0_00099.1_g00014.1, Rsa1.0_00100.1_g00035.1, Rsa1.0_00101.1_g00004.1, Rsa1.0_00104.1_g00015.1, Rsa1.0_00107.1_g00058.1, Rsa1.0_00116.1_g00001.1, Rsa1.0_00119.1_g00010.1, Rsa1.0_00119.1_g00011.1, Rsa1.0_00121.1_g00037.1, Rsa1.0_00122.1_g00013.1, Rsa1.0_00123.1_g00016.1, Rsa1.0_00126.1_g00017.1, Rsa1.0_00128.1_g00024.1, Rsa1.0_00130.1_g00023.1, Rsa1.0_00131.1_g00024.1, Rsa1.0_00131.1_g00029.1, Rsa1.0_00139.1_g00038.1,
Rsa1.0_00139.1_g00043.1, Rsa1.0_00145.1_g00016.1, Rsa1.0_00153.1_g00007.1, Rsa1.0_00153.1_g00028.1, Rsa1.0_00155.1_g00010.1, Rsa1.0_00156.1_g00015.1, Rsa1.0_00157.1_g00032.1, Rsa1.0_00158.1_g00003.1, Rsa1.0_00160.1_g00033.1, Rsa1.0_00161.1_g00034.1, Rsa1.0_00162.1_g00003.1, Rsa1.0_00164.1_g00007.1, Rsa1.0_00164.1_g00013.1, Rsa1.0_00170.1_g00008.1, Rsa1.0_00178.1_g00002.1, Rsa1.0_00178.1_g00003.1, Rsa1.0_00190.1_g00010.1, Rsa1.0_00193.1_g00012.1, Rsa1.0_00196.1_g00015.1, Rsa1.0_00197.1_g00006.1, Rsa1.0_00201.1_g00017.1, Rsa1.0_00202.1_g00001.1, Rsa1.0_00203.1_g00013.1, Rsa1.0_00205.1_g00044.1, Rsa1.0_00206.1_g00013.1,
Rsa1.0_00211.1_g00028.1, Rsa1.0_00213.1_g00004.1, Rsa1.0_00213.1_g00013.1, Rsa1.0_00216.1_g00008.1, Rsa1.0_00220.1_g00022.1, Rsa1.0_00221.1_g00022.1, Rsa1.0_00226.1_g00013.1, Rsa1.0_00228.1_g00012.1, Rsa1.0_00234.1_g00001.1, Rsa1.0_00234.1_g00012.1, Rsa1.0_00239.1_g00008.1, Rsa1.0_00245.1_g00007.1, Rsa1.0_00245.1_g00009.1, Rsa1.0_00246.1_g00007.1, Rsa1.0_00247.1_g00001.1, Rsa1.0_00248.1_g00002.1, Rsa1.0_00248.1_g00016.1, Rsa1.0_00249.1_g00006.1, Rsa1.0_00250.1_g00017.1, Rsa1.0_00253.1_g00025.1, Rsa1.0_00254.1_g00001.1, Rsa1.0_00255.1_g00002.1, Rsa1.0_00263.1_g00004.1, Rsa1.0_00265.1_g00003.1, Rsa1.0_00270.1_g00017.1,
Rsa1.0_00271.1_g00002.1, Rsa1.0_00271.1_g00003.1, Rsa1.0_00272.1_g00017.1, Rsa1.0_00273.1_g00025.1, Rsa1.0_00283.1_g00005.1, Rsa1.0_00284.1_g00004.1, Rsa1.0_00284.1_g00005.1, Rsa1.0_00284.1_g00020.1, Rsa1.0_00288.1_g00016.1, Rsa1.0_00291.1_g00007.1, Rsa1.0_00300.1_g00003.1, Rsa1.0_00302.1_g00003.1, Rsa1.0_00303.1_g00012.1, Rsa1.0_00304.1_g00005.1, Rsa1.0_00305.1_g00008.1, Rsa1.0_00305.1_g00025.1, Rsa1.0_00308.1_g00001.1, Rsa1.0_00308.1_g00008.1, Rsa1.0_00309.1_g00007.1, Rsa1.0_00315.1_g00004.1, Rsa1.0_00323.1_g00001.1, Rsa1.0_00325.1_g00008.1, Rsa1.0_00327.1_g00013.1, Rsa1.0_00327.1_g00016.1, Rsa1.0_00329.1_g00029.1,
Rsa1.0_00329.1_g00030.1, Rsa1.0_00336.1_g00032.1, Rsa1.0_00339.1_g00028.1, Rsa1.0_00341.1_g00002.1, Rsa1.0_00342.1_g00002.1, Rsa1.0_00344.1_g00016.1, Rsa1.0_00347.1_g00011.1, Rsa1.0_00354.1_g00033.1, Rsa1.0_00363.1_g00010.1, Rsa1.0_00363.1_g00018.1, Rsa1.0_00364.1_g00001.1, Rsa1.0_00376.1_g00002.1, Rsa1.0_00380.1_g00018.1, Rsa1.0_00381.1_g00021.1, Rsa1.0_00384.1_g00017.1, Rsa1.0_00386.1_g00001.1, Rsa1.0_00394.1_g00012.1, Rsa1.0_00402.1_g00025.1, Rsa1.0_00405.1_g00006.1, Rsa1.0_00407.1_g00022.1, Rsa1.0_00409.1_g00015.1, Rsa1.0_00413.1_g00005.1, Rsa1.0_00421.1_g00013.1, Rsa1.0_00422.1_g00003.1, Rsa1.0_00429.1_g00009.1,
Rsa1.0_00447.1_g00006.1, Rsa1.0_00449.1_g00007.1, Rsa1.0_00451.1_g00021.1, Rsa1.0_00451.1_g00031.1, Rsa1.0_00451.1_g00032.1, Rsa1.0_00453.1_g00009.1, Rsa1.0_00456.1_g00005.1, Rsa1.0_00457.1_g00030.1, Rsa1.0_00457.1_g00031.1, Rsa1.0_00461.1_g00002.1, Rsa1.0_00464.1_g00016.1, Rsa1.0_00464.1_g00017.1, Rsa1.0_00471.1_g00018.1, Rsa1.0_00472.1_g00016.1, Rsa1.0_00482.1_g00015.1, Rsa1.0_00496.1_g00009.1, Rsa1.0_00500.1_g00007.1, Rsa1.0_00500.1_g00011.1, Rsa1.0_00502.1_g00017.1, Rsa1.0_00510.1_g00009.1, Rsa1.0_00524.1_g00015.1, Rsa1.0_00525.1_g00011.1, Rsa1.0_00531.1_g00003.1, Rsa1.0_00532.1_g00008.1, Rsa1.0_00545.1_g00012.1,
Rsa1.0_00552.1_g00019.1, Rsa1.0_00553.1_g00010.1, Rsa1.0_00562.1_g00002.1, Rsa1.0_00562.1_g00004.1, Rsa1.0_00566.1_g00014.1, Rsa1.0_00568.1_g00002.1, Rsa1.0_00571.1_g00030.1, Rsa1.0_00576.1_g00008.1, Rsa1.0_00584.1_g00005.1, Rsa1.0_00593.1_g00022.1, Rsa1.0_00600.1_g00013.1, Rsa1.0_00601.1_g00005.1, Rsa1.0_00605.1_g00017.1, Rsa1.0_00622.1_g00003.1, Rsa1.0_00627.1_g00007.1, Rsa1.0_00627.1_g00008.1, Rsa1.0_00627.1_g00013.1, Rsa1.0_00628.1_g00006.1, Rsa1.0_00629.1_g00004.1, Rsa1.0_00639.1_g00012.1, Rsa1.0_00640.1_g00013.1, Rsa1.0_00653.1_g00002.1, Rsa1.0_00655.1_g00016.1, Rsa1.0_00658.1_g00003.1, Rsa1.0_00665.1_g00007.1,
Rsa1.0_00666.1_g00008.1, Rsa1.0_00670.1_g00003.1, Rsa1.0_00678.1_g00009.1, Rsa1.0_00683.1_g00016.1, Rsa1.0_00685.1_g00004.1, Rsa1.0_00699.1_g00002.1, Rsa1.0_00700.1_g00001.1, Rsa1.0_00700.1_g00005.1, Rsa1.0_00706.1_g00035.1, Rsa1.0_00707.1_g00001.1, Rsa1.0_00708.1_g00007.1, Rsa1.0_00710.1_g00002.1, Rsa1.0_00710.1_g00003.1, Rsa1.0_00714.1_g00012.1, Rsa1.0_00727.1_g00011.1, Rsa1.0_00734.1_g00013.1, Rsa1.0_00734.1_g00014.1, Rsa1.0_00736.1_g00015.1, Rsa1.0_00741.1_g00016.1, Rsa1.0_00746.1_g00004.1, Rsa1.0_00748.1_g00007.1, Rsa1.0_00752.1_g00016.1, Rsa1.0_00767.1_g00004.1, Rsa1.0_00778.1_g00015.1, Rsa1.0_00790.1_g00015.1,
Rsa1.0_00804.1_g00020.1, Rsa1.0_00810.1_g00006.1, Rsa1.0_00816.1_g00014.1, Rsa1.0_00820.1_g00007.1, Rsa1.0_00833.1_g00005.1, Rsa1.0_00838.1_g00002.1, Rsa1.0_00869.1_g00001.1, Rsa1.0_00875.1_g00010.1, Rsa1.0_00878.1_g00004.1, Rsa1.0_00880.1_g00010.1, Rsa1.0_00886.1_g00009.1, Rsa1.0_00894.1_g00018.1, Rsa1.0_00904.1_g00001.1, Rsa1.0_00910.1_g00012.1, Rsa1.0_00913.1_g00003.1, Rsa1.0_00920.1_g00029.1, Rsa1.0_00930.1_g00005.1, Rsa1.0_00931.1_g00010.1, Rsa1.0_00936.1_g00012.1, Rsa1.0_00939.1_g00017.1, Rsa1.0_00944.1_g00003.1, Rsa1.0_00964.1_g00007.1, Rsa1.0_00973.1_g00003.1, Rsa1.0_00977.1_g00014.1, Rsa1.0_00978.1_g00008.1,
Rsa1.0_00978.1_g00009.1, Rsa1.0_00990.1_g00002.1, Rsa1.0_00990.1_g00003.1, Rsa1.0_00995.1_g00006.1, Rsa1.0_00997.1_g00002.1, Rsa1.0_01000.1_g00003.1, Rsa1.0_01002.1_g00004.1, Rsa1.0_01022.1_g00009.1, Rsa1.0_01023.1_g00009.1, Rsa1.0_01034.1_g00003.1, Rsa1.0_01050.1_g00004.1, Rsa1.0_01052.1_g00001.1, Rsa1.0_01068.1_g00004.1, Rsa1.0_01071.1_g00007.1, Rsa1.0_01110.1_g00007.1, Rsa1.0_01113.1_g00005.1, Rsa1.0_01148.1_g00006.1, Rsa1.0_01155.1_g00005.1, Rsa1.0_01166.1_g00010.1, Rsa1.0_01172.1_g00008.1, Rsa1.0_01182.1_g00005.1, Rsa1.0_01195.1_g00012.1, Rsa1.0_01207.1_g00009.1, Rsa1.0_01215.1_g00005.1, Rsa1.0_01237.1_g00007.1,
Rsa1.0_01242.1_g00001.1, Rsa1.0_01242.1_g00002.1, Rsa1.0_01249.1_g00013.1, Rsa1.0_01254.1_g00002.1, Rsa1.0_01272.1_g00006.1, Rsa1.0_01285.1_g00015.1, Rsa1.0_01296.1_g00001.1, Rsa1.0_01300.1_g00009.1, Rsa1.0_01304.1_g00001.1, Rsa1.0_01319.1_g00003.1, Rsa1.0_01328.1_g00006.1, Rsa1.0_01334.1_g00007.1, Rsa1.0_01339.1_g00001.1, Rsa1.0_01344.1_g00011.1, Rsa1.0_01359.1_g00001.1, Rsa1.0_01360.1_g00010.1, Rsa1.0_01360.1_g00011.1, Rsa1.0_01363.1_g00007.1, Rsa1.0_01365.1_g00006.1, Rsa1.0_01389.1_g00011.1, Rsa1.0_01402.1_g00001.1, Rsa1.0_01410.1_g00002.1, Rsa1.0_01415.1_g00002.1, Rsa1.0_01422.1_g00011.1, Rsa1.0_01432.1_g00002.1,
Rsa1.0_01434.1_g00007.1, Rsa1.0_01461.1_g00009.1, Rsa1.0_01484.1_g00005.1, Rsa1.0_01487.1_g00007.1, Rsa1.0_01489.1_g00004.1, Rsa1.0_01513.1_g00009.1, Rsa1.0_01517.1_g00003.1, Rsa1.0_01529.1_g00002.1, Rsa1.0_01531.1_g00004.1, Rsa1.0_01537.1_g00006.1, Rsa1.0_01540.1_g00013.1, Rsa1.0_01549.1_g00007.1, Rsa1.0_01567.1_g00006.1, Rsa1.0_01576.1_g00004.1, Rsa1.0_01577.1_g00005.1, Rsa1.0_01595.1_g00012.1, Rsa1.0_01613.1_g00013.1, Rsa1.0_01616.1_g00005.1, Rsa1.0_01638.1_g00002.1, Rsa1.0_01648.1_g00006.1, Rsa1.0_01654.1_g00008.1, Rsa1.0_01656.1_g00004.1, Rsa1.0_01667.1_g00009.1, Rsa1.0_01668.1_g00001.1, Rsa1.0_01679.1_g00003.1,
Rsa1.0_01692.1_g00003.1, Rsa1.0_01700.1_g00005.1, Rsa1.0_01743.1_g00007.1, Rsa1.0_01760.1_g00007.1, Rsa1.0_01774.1_g00001.1, Rsa1.0_01776.1_g00004.1, Rsa1.0_01782.1_g00001.1, Rsa1.0_01791.1_g00007.1, Rsa1.0_01803.1_g00004.1, Rsa1.0_01829.1_g00004.1, Rsa1.0_01845.1_g00001.1, Rsa1.0_01847.1_g00004.1, Rsa1.0_01877.1_g00004.1, Rsa1.0_01880.1_g00006.1, Rsa1.0_01895.1_g00003.1, Rsa1.0_01905.1_g00006.1, Rsa1.0_01913.1_g00002.1, Rsa1.0_01939.1_g00004.1, Rsa1.0_01949.1_g00003.1, Rsa1.0_01951.1_g00008.1, Rsa1.0_01973.1_g00002.1, Rsa1.0_01978.1_g00009.1, Rsa1.0_01981.1_g00002.1, Rsa1.0_01981.1_g00006.1, Rsa1.0_01999.1_g00002.1,
Rsa1.0_02021.1_g00006.1, Rsa1.0_02029.1_g00006.1, Rsa1.0_02033.1_g00001.1, Rsa1.0_02037.1_g00001.1, Rsa1.0_02041.1_g00004.1, Rsa1.0_02062.1_g00005.1, Rsa1.0_02087.1_g00001.1, Rsa1.0_02094.1_g00002.1, Rsa1.0_02107.1_g00008.1, Rsa1.0_02109.1_g00003.1, Rsa1.0_02117.1_g00006.1, Rsa1.0_02123.1_g00004.1, Rsa1.0_02126.1_g00001.1, Rsa1.0_02176.1_g00003.1, Rsa1.0_02177.1_g00006.1, Rsa1.0_02190.1_g00005.1, Rsa1.0_02210.1_g00003.1, Rsa1.0_02215.1_g00001.1, Rsa1.0_02222.1_g00003.1, Rsa1.0_02226.1_g00004.1, Rsa1.0_02241.1_g00002.1, Rsa1.0_02252.1_g00007.1, Rsa1.0_02338.1_g00001.1, Rsa1.0_02346.1_g00007.1, Rsa1.0_02348.1_g00002.1,
Rsa1.0_02375.1_g00002.1, Rsa1.0_02377.1_g00007.1, Rsa1.0_02391.1_g00004.1, Rsa1.0_02409.1_g00001.1, Rsa1.0_02433.1_g00004.1, Rsa1.0_02608.1_g00004.1, Rsa1.0_02608.1_g00006.1, Rsa1.0_02611.1_g00001.1, Rsa1.0_02621.1_g00010.1, Rsa1.0_02625.1_g00001.1, Rsa1.0_02625.1_g00002.1, Rsa1.0_02625.1_g00007.1, Rsa1.0_02625.1_g00010.1, Rsa1.0_02651.1_g00006.1, Rsa1.0_02652.1_g00003.1, Rsa1.0_02657.1_g00004.1, Rsa1.0_02672.1_g00007.1, Rsa1.0_02692.1_g00004.1, Rsa1.0_02703.1_g00001.1, Rsa1.0_02707.1_g00008.1, Rsa1.0_02710.1_g00004.1, Rsa1.0_02723.1_g00004.1, Rsa1.0_02744.1_g00004.1, Rsa1.0_02772.1_g00008.1, Rsa1.0_02798.1_g00001.1,
Rsa1.0_02807.1_g00007.1, Rsa1.0_02807.1_g00008.1, Rsa1.0_02810.1_g00002.1, Rsa1.0_02840.1_g00004.1, Rsa1.0_02853.1_g00006.1, Rsa1.0_02863.1_g00001.1, Rsa1.0_02876.1_g00007.1, Rsa1.0_02913.1_g00003.1, Rsa1.0_02922.1_g00003.1, Rsa1.0_02946.1_g00004.1, Rsa1.0_02956.1_g00001.1, Rsa1.0_02991.1_g00006.1, Rsa1.0_03028.1_g00002.1, Rsa1.0_03031.1_g00001.1, Rsa1.0_03038.1_g00001.1, Rsa1.0_03048.1_g00005.1, Rsa1.0_03073.1_g00002.1, Rsa1.0_03133.1_g00004.1, Rsa1.0_03134.1_g00008.1, Rsa1.0_03159.1_g00001.1, Rsa1.0_03188.1_g00002.1, Rsa1.0_03188.1_g00005.1, Rsa1.0_03272.1_g00004.1, Rsa1.0_03306.1_g00004.1, Rsa1.0_03347.1_g00003.1,
Rsa1.0_03366.1_g00002.1, Rsa1.0_03366.1_g00003.1, Rsa1.0_03380.1_g00003.1, Rsa1.0_03382.1_g00001.1, Rsa1.0_03389.1_g00004.1, Rsa1.0_03406.1_g00002.1, Rsa1.0_03406.1_g00005.1, Rsa1.0_03462.1_g00003.1, Rsa1.0_03463.1_g00005.1, Rsa1.0_03486.1_g00001.1, Rsa1.0_03508.1_g00001.1, Rsa1.0_03574.1_g00001.1, Rsa1.0_03585.1_g00001.1, Rsa1.0_03587.1_g00002.1, Rsa1.0_03592.1_g00002.1, Rsa1.0_03605.1_g00001.1, Rsa1.0_03605.1_g00007.1, Rsa1.0_03738.1_g00005.1, Rsa1.0_03827.1_g00001.1, Rsa1.0_03831.1_g00001.1, Rsa1.0_03835.1_g00002.1, Rsa1.0_03852.1_g00002.1, Rsa1.0_03878.1_g00002.1, Rsa1.0_03926.1_g00006.1, Rsa1.0_03968.1_g00004.1,
Rsa1.0_03974.1_g00001.1, Rsa1.0_03979.1_g00001.1, Rsa1.0_03982.1_g00005.1, Rsa1.0_03992.1_g00002.1, Rsa1.0_04002.1_g00005.1, Rsa1.0_04011.1_g00001.1, Rsa1.0_04048.1_g00001.1, Rsa1.0_04116.1_g00001.1, Rsa1.0_04126.1_g00003.1, Rsa1.0_04136.1_g00001.1, Rsa1.0_04198.1_g00003.1, Rsa1.0_04242.1_g00004.1, Rsa1.0_04384.1_g00002.1, Rsa1.0_04411.1_g00006.1, Rsa1.0_04474.1_g00002.1, Rsa1.0_04549.1_g00002.1, Rsa1.0_04549.1_g00003.1, Rsa1.0_04553.1_g00001.1, Rsa1.0_04638.1_g00001.1, Rsa1.0_04679.1_g00003.1, Rsa1.0_04683.1_g00002.1, Rsa1.0_04786.1_g00003.1, Rsa1.0_04915.1_g00002.1, Rsa1.0_05003.1_g00001.1, Rsa1.0_05019.1_g00004.1,
Rsa1.0_05076.1_g00006.1, Rsa1.0_05076.1_g00007.1, Rsa1.0_05090.1_g00002.1, Rsa1.0_05110.1_g00002.1, Rsa1.0_05120.1_g00001.1, Rsa1.0_05213.1_g00002.1, Rsa1.0_05232.1_g00002.1, Rsa1.0_05336.1_g00004.1, Rsa1.0_05366.1_g00001.1, Rsa1.0_05474.1_g00003.1, Rsa1.0_05505.1_g00003.1, Rsa1.0_05541.1_g00004.1, Rsa1.0_05541.1_g00005.1, Rsa1.0_05574.1_g00003.1, Rsa1.0_05596.1_g00001.1, Rsa1.0_05636.1_g00001.1, Rsa1.0_05687.1_g00002.1, Rsa1.0_05751.1_g00002.1, Rsa1.0_05792.1_g00001.1, Rsa1.0_05890.1_g00004.1, Rsa1.0_05978.1_g00004.1, Rsa1.0_06009.1_g00002.1, Rsa1.0_06061.1_g00002.1, Rsa1.0_06141.1_g00003.1, Rsa1.0_06165.1_g00003.1,
Rsa1.0_06185.1_g00001.1, Rsa1.0_06278.1_g00001.1, Rsa1.0_06373.1_g00002.1, Rsa1.0_06380.1_g00002.1, Rsa1.0_06495.1_g00001.1, Rsa1.0_06543.1_g00002.1, Rsa1.0_06578.1_g00001.1, Rsa1.0_06619.1_g00001.1, Rsa1.0_06900.1_g00003.1, Rsa1.0_11694.1_g00003.1
